Organism: Promethearchaeum syntrophicum, genome GCF_008000775.1 (Asgardarchaeota); 1 of 11 orthologous groups of one pathway present.

- EccA, AAA family ATPase, includes type VII secretion system ATPase EccA (COG1223): DSAG12_RS01720 (WP_147661488.1, 356 aa), DSAG12_RS09825 (WP_162306665.1, 389 aa)
Not found in this genome: EccB (COG6049), EccC (COG6062), EccE (COG6050), EspE (COG6052), EspF (COG6053), EspG (COG6054), EspH (COG6055), EspJ (COG6056), EspK (COG6057), EssA (COG6051)

Pathway or system: Type VII secretion system.
